# Photosynthesis > photophosphorylation > photosystem II > PS-II complex > reaction center complex > cytochrome b559 heterodimer

Organism: Cardamine hirsuta
Source: MapMan bin assignment (PLAZA 5.0)

Photosynthesis > photophosphorylation > photosystem II > PS-II complex > reaction center complex > cytochrome b559 heterodimer > component alpha/PsbE (2):
CARHR106890, CARHR282130

Photosynthesis > photophosphorylation > photosystem II > PS-II complex > reaction center complex > cytochrome b559 heterodimer > component beta/PsbF (1):
CARHR282130

Identifier: 1.1.1.2.1.5
Parent bin: Photosynthesis > photophosphorylation > photosystem II > PS-II complex > reaction center complex
Child terms with annotated genes: Photosynthesis > photophosphorylation > photosystem II > PS-II complex > reaction center complex > cytochrome b559 heterodimer > component alpha/PsbE (2); Photosynthesis > photophosphorylation > photosystem II > PS-II complex > reaction center complex > cytochrome b559 heterodimer > component beta/PsbF (1)
